Organism: Homo sapiens
Evidence: text mining, prediction, high-throughput screens or automatic expansion of pathway diagrams; not curated as such by hand

Text-mined or predicted regulation:
- Transcription factors without a cited paper, each regulates transcription of [this gene product]: CTCF [ENCODE-proximal, PAZAR, DoRothEA confidence D]; E2F4 [ARACNe-GTEx, PAZAR, DoRothEA confidence D]; ESR1, RAD21, SMC3 [ENCODE-proximal]; ETS1, FOXP1, STAT1 [PAZAR, DoRothEA confidence D]; FOXJ2 [ReMap, DoRothEA confidence D]

Intercellular roles and location: ecm, extracellular, intracellular, ligand, secreted

Target: TOR2A
Identifier: Q5JU69
Protein name: Torsin-2A